sm15_JCVI-syn3A (BeeAnka/EFMlrs): Alternate Carbon Metabolism
Organism: synthetic bacterium JCVI-Syn3A
6 reactions and 4 genes.
The model file names no subsystems; reactions are grouped by the subsystem or pathway that their identifiers have in BiGG, VMH, KEGG or MetaCyc, so a group may be only a fragment of its pathway.

- D-ribose 1-phosphate => D-ribose 5-phosphate in the cytosol. Phosphopentomutase (EC 5.4.2, 5.4.2.2, 5.4.2.7), encoded by MMSYN1_0733.
- 2-Deoxy-D-ribose 1-phosphate => 2-Deoxy-D-ribose 5-phosphate in the cytosol. Phosphopentomutase 2 (deoxyribose) (EC 5.4.2.7), encoded by MMSYN1_0733.
- 2-Deoxy-D-ribose 5-phosphate => Acetaldehyde + Glyceraldehyde 3-phosphate in the cytosol. Deoxyribose-phosphate aldolase (EC 4.1.2.4), encoded by MMSYN1_0732.
- ATP + Glycerol => ADP + Glycerol 3-phosphate + H+ in the cytosol. Glycerol kinase (EC 2.7.1.30), encoded by MMSYN1_0218.
- D-Glucose 6-phosphate => D-Glucose 1-phosphate in the cytosol. Phosphoglucomutase (EC 5.4.2.2, 5.4.2.5, 5.4.2.8), encoded by MMSYN1_0733.
- UDP-glucose => UDP-galactose in the cytosol. UDPglucose 4-epimerase (EC 5.1.3.2), encoded by MMSYN1_0813.